One subsystem of EMBL GEMs Kangiella sediminilitoris KCTC 23892, a genome-scale metabolic model of Kangiella sediminilitoris KCTC 23892: 9 reactions and 5 genes.
The model file names no subsystems; reactions are grouped by the subsystem or pathway that their identifiers have in BiGG, VMH, KEGG or MetaCyc, so a group may be only a fragment of its pathway.

1. 2-aceto-2-hydroxybutanoate synthase, EC 2.2.1.6
   2-Oxobutanoate + H+ + Pyruvate → (S)-2-Aceto-2-hydroxybutanoate + CO2  (cytosol)

2. Ketol-acid reductoisomerase (2-Acetolactate), EC 1.1.1.86
   (S)-2-Aceto-2-hydroxybutanoate + H+ + Nicotinamide adenine dinucleotide phosphate - reduced ⇌ (R)-2,3-Dihydroxy-3-methylpentanoate + Nicotinamide adenine dinucleotide phosphate  (cytosol)

3. 3-isopropylmalate dehydrogenase, EC 1.1.1.85
   3-Carboxy-2-hydroxy-4-methylpentanoate + Nicotinamide adenine dinucleotide → 3-Carboxy-4-methyl-2-oxopentanoate + H+ + Nicotinamide adenine dinucleotide - reduced  (cytosol)
   Genes: WP_068990192.1

4. 2-Oxo-4-methyl-3-carboxypentanoate decarboxylation, EC 1.1.1.85
   3-Carboxy-4-methyl-2-oxopentanoate + H+ → 4-Methyl-2-oxopentanoate + CO2  (cytosol)
   Genes: none (spontaneous)

5. L leucine dehydrogenase, EC 1.4.1.9
   H2O + L-Leucine + Nicotinamide adenine dinucleotide ⇌ 4-Methyl-2-oxopentanoate + H+ + Nicotinamide adenine dinucleotide - reduced + Ammonium  (cytosol)
   Genes: WP_068990782.1

6. 3-isopropylmalate dehydratase, EC 4.2.1.33
   3-Carboxy-2-hydroxy-4-methylpentanoate ⇌ 2-Isopropylmaleate + H2O  (cytosol)
   Genes: WP_068990186.1 and WP_068994393.1

7. 2-isopropylmalate hydratase, EC 4.2.1.33
   2-Isopropylmaleate + H2O ⇌ 3-Carboxy-3-hydroxy-4-methylpentanoate  (cytosol)
   Genes: WP_068990186.1 and WP_068994393.1

8. Valine dehydrogenase, EC 1.4.1.23, 1.4.1.9
   H2O + Nicotinamide adenine dinucleotide + L-Valine ⇌ 3-Methyl-2-oxobutanoate + H+ + Nicotinamide adenine dinucleotide - reduced + Ammonium  (cytosol)
   Genes: WP_068990782.1

9. 2-isopropylmalate synthase, EC 2.3.3.13
   3-Methyl-2-oxobutanoate + Acetyl-CoA + H2O → 3-Carboxy-3-hydroxy-4-methylpentanoate + Coenzyme A + H+  (cytosol)
   Genes: WP_083217770.1

Subsystem: Valine, leucine, and isoleucine metabolism